Organism: Prasinoderma coloniale
Source: MapMan bin assignment (PLAZA 5.0)

Genes assigned to this bin (1):
- PRCOL_00001441

MapMan bin: RNA processing > RNA 3'-end processing > snRNA maturation > DSP snRNA processing complex > nuclease component CPSF73-I
Identifier: 16.3.2.1.5
Parent bin: RNA processing > RNA 3'-end processing > snRNA maturation > DSP snRNA processing complex
